Noc2l
Organism: Rattus norvegicus (translated from human by orthology)
Evidence: text mining, prediction, high-throughput screens or automatic expansion of pathway diagrams; not curated as such by hand
Identifier: E9PTF3

Text-mined or predicted regulation:
1. A0A8I5ZMQ8 regulates transcription of Noc2l [PAZAR, DoRothEA confidence D; PMID 20219941]
2. Transcription factors without a cited paper, each regulates transcription of Noc2l: Egr1 [PAZAR, DoRothEA confidence D]; Zfp263 [JASPAR, PAZAR, DoRothEA confidence C]